Organism: Cucumis sativus
Source: MapMan bin assignment (MapMan store resource 536)

Subgroup 1 (2):
csav3_2g030530, csav3_7g007370

Regulatory factor (1):
csav3_3g030850

Regulatory factor (1):
csav3_3g010780

MapMan bin: Coenzyme metabolism > tetrapyrrole biosynthesis > 5-aminolevulinic acid formation > glutamyl-tRNA reductase activity
Identifier: 7.12.1.2
Parent bin: Coenzyme metabolism > tetrapyrrole biosynthesis > 5-aminolevulinic acid formation
Child terms with annotated genes: Coenzyme metabolism > tetrapyrrole biosynthesis > 5-aminolevulinic acid formation > glutamyl-tRNA reductase activity > glutamyl-tRNA reductase (GluTR) (2); Coenzyme metabolism > tetrapyrrole biosynthesis > 5-aminolevulinic acid formation > glutamyl-tRNA reductase activity > regulatory factor (FLU) (1); Coenzyme metabolism > tetrapyrrole biosynthesis > 5-aminolevulinic acid formation > glutamyl-tRNA reductase activity > regulatory factor (GluTRBP) (1)
